Organism: Actinotalea fermentans. Proteins placed by automatic annotation (unreviewed entries).

Member: glycine hydroxymethyltransferase (EC 2.1.2.1). Genes: glyA1 (AFE02nite_24560, A0A511YZW2)
  (6R)-5,10-methylene-5,6,7,8-tetrahydrofolate + glycine + H2O = (6S)-5,6,7,8-tetrahydrofolate + L-serine [RHEA:15481]
Member: methylenetetrahydrofolate reductase (NADH) (EC 1.5.1.54); methylenetetrahydrofolate reductase [NAD(P)H] (EC 1.5.1.20). Genes: AFE02nite_21820 (A0A511YZ21)
  (6S)-5-methyl-5,6,7,8-tetrahydrofolate + NAD(+) = (6R)-5,10-methylene-5,6,7,8-tetrahydrofolate + NADH + H(+) [RHEA:19821]
Member: methenyltetrahydrofolate cyclohydrolase (EC 3.5.4.9); methylenetetrahydrofolate dehydrogenase (NADP(+)) (EC 1.5.1.5). Genes: folD (AFE02nite_24550, A0A511YZS9)
  (6R)-5,10-methenyltetrahydrofolate + H2O = (6R)-10-formyltetrahydrofolate + H(+) [RHEA:23700]
  (6R)-5,10-methylene-5,6,7,8-tetrahydrofolate + NADP(+) = (6R)-5,10-methenyltetrahydrofolate + NADPH [RHEA:22812]

Pathway: tetrahydrofolate interconversion (one-carbon metabolism) in Actinotalea fermentans.
